EMBL GEMs Flavobacterium psychrophilum JIP02 86: Glycolysis / Gluconeogenesis
Organism: Flavobacterium psychrophilum JIP02 86
15 reactions and 16 genes.
The model file names no subsystems; reactions are grouped by the subsystem or pathway that their identifiers have in BiGG, VMH, KEGG or MetaCyc, so a group may be only a fragment of its pathway.

1. Enolase (ENO), EC 4.2.1.11
   D-Glycerate 2-phosphate <=> H2O + Phosphoenolpyruvate  (cytosol)
   Genes: YP_001296203.1

2. Pyruvate kinase (PYK), EC 2.7.1.40
   ADP + H+ + Phosphoenolpyruvate => ATP + Pyruvate  (cytosol)
   Genes: YP_001295137.1 or YP_001295140.1

3. Glycine-cleavage complex (GCCc), EC 1.8.1.4
   Nicotinamide adenine dinucleotide + Dihydrolipolprotein => H+ + Nicotinamide adenine dinucleotide - reduced + Lipoylprotein  (cytosol)

4. Glucose-6-phosphate isomerase (PGI), EC 5.3.1.9
   D-Glucose 6-phosphate <=> D-Fructose 6-phosphate  (cytosol)
   Genes: YP_001295083.1

5. Phosphofructokinase (PFK), EC 2.7.1.11
   ATP + D-Fructose 6-phosphate => ADP + D-Fructose 1,6-bisphosphate + H+  (cytosol)
   Genes: YP_001296490.1

6. Fructose-bisphosphate aldolase (FBA), EC 4.1.2.13
   D-Fructose 1,6-bisphosphate <=> Dihydroxyacetone phosphate + Glyceraldehyde 3-phosphate  (cytosol)
   Genes: YP_001295254.1

7. Triose-phosphate isomerase (TPI), EC 5.3.1.1
   Dihydroxyacetone phosphate <=> Glyceraldehyde 3-phosphate  (cytosol)
   Genes: YP_001294958.1 or YP_001296314.1

8. Glyceraldehyde-3-phosphate dehydrogenase (GAPD), EC 1.2.1.59
   Glyceraldehyde 3-phosphate + Nicotinamide adenine dinucleotide + Phosphate <=> 3-Phospho-D-glyceroyl phosphate + H+ + Nicotinamide adenine dinucleotide - reduced  (cytosol)
   Genes: YP_001296111.1 or YP_001296352.1 or YP_001296489.1

9. Glyceraldehyde-3-phosphate dehydrogenase (NAD(P)+) (phosphorylating) (GAPDi_nadp), EC 1.2.1.59
   3-Phospho-D-glyceroyl phosphate + H+ + Nicotinamide adenine dinucleotide phosphate - reduced => Glyceraldehyde 3-phosphate + Nicotinamide adenine dinucleotide phosphate + Phosphate  (cytosol)
   Genes: YP_001296352.1

10. Phosphoglycerate kinase (PGK), EC 2.7.2.3
   3-Phospho-D-glycerate + ATP <=> 3-Phospho-D-glyceroyl phosphate + ADP  (cytosol)
   Genes: YP_001294958.1

11. Fructose-bisphosphatase (FBP), EC 3.1.3.11
   D-Fructose 1,6-bisphosphate + H2O => D-Fructose 6-phosphate + Phosphate  (cytosol)
   Genes: YP_001295230.1

12. Phosphoglycerate mutase (PGM), EC 5.4.2.12
   D-Glycerate 2-phosphate <=> 3-Phospho-D-glycerate  (cytosol)
   Genes: YP_001296612.1 or YP_001296998.1

13. Glycogen phosphorylase (GLCP)
   Glycogen + Phosphate => D-Glucose 1-phosphate  (cytosol)

14. Glucose-1-phosphate adenylyltransferase (GLGC), EC 2.7.7.27
   ATP + D-Glucose 1-phosphate + H+ => ADPglucose + Diphosphate  (cytosol)

15. Glycogen synthase (ADPGlc) (GLCS1), EC 2.4.1.21
   ADPglucose => ADP + Glycogen + H+  (cytosol)
   Genes: YP_001295047.1 or YP_001295681.1

Genes: YP_001296203.1, YP_001295254.1, YP_001295230.1, YP_001296111.1, YP_001296352.1, YP_001296489.1, YP_001295047.1, YP_001295681.1, YP_001296490.1, YP_001295083.1, YP_001294958.1, YP_001296612.1, YP_001296998.1, YP_001295137.1, YP_001295140.1, YP_001296314.1